UDP-alpha-D-xylose biosynthesis in Colletotrichum spinosum

Class: Nucleotide-sugar biosynthesis. Proteins placed by automatic annotation (unreviewed entries).

Sub-pathway: UDP-alpha-D-xylose from UDP-alpha-D-glucuronate
Step 1 of 1: UDP-glucuronate decarboxylase (EC 4.1.1.35). Genes: UXS4 (C8035_v009120, A0A4R8PRK9)
  UDP-alpha-D-glucuronate + H(+) = UDP-alpha-D-xylose + CO2 [RHEA:23916]
